Adenosylcobalamin biosynthesis in Streptomyces piniterrae

Class: Cofactor biosynthesis. Proteins placed by automatic annotation (unreviewed entries).

Sub-pathway: cob(II)yrinate a,c-diamide from precorrin-2 (aerobic route)
Step 9 of 10: hydrogenobyrinic acid a,c-diamide synthase (glutamine-hydrolyzing) (EC 6.3.5.9). Genes: cobB (FCH28_21965, A0A4V5MLY9)
  hydrogenobyrinate + 2 L-glutamine + 2 ATP + 2 H2O = hydrogenobyrinate a,c-diamide + 2 L-glutamate + 2 ADP + 2 phosphate + 2 H(+) [RHEA:12544]

Sub-pathway: cob(II)yrinate a,c-diamide from sirohydrochlorin (anaerobic route)
Step 6 of 10: cobalt-precorrin-5B (C(1))-methyltransferase (EC 2.1.1.195). Genes: cbiD (FCH28_22425, A0A4U0N899)
  Co-precorrin-5B + S-adenosyl-L-methionine = Co-precorrin-6A + S-adenosyl-L-homocysteine [RHEA:26285]

Sub-pathway: adenosylcobalamin from cob(II)yrinate a,c-diamide
Step 2 of 7: corrinoid adenosyltransferase (EC 2.5.1.17). Genes: FCH28_26200 (A0A4U0N8G8)
  2 cob(II)yrinate a,c diamide + reduced [electron-transfer flavoprotein] + 2 ATP = 2 adenosylcob(III)yrinate a,c-diamide + 2 triphosphate + oxidized [electron-transfer flavoprotein] + 3 H(+) [RHEA:11528]
  2 cob(II)alamin + reduced [electron-transfer flavoprotein] + 2 ATP = 2 adenosylcob(III)alamin + 2 triphosphate + oxidized [electron-transfer flavoprotein] + 3 H(+) [RHEA:28671]
Step 5 of 7: adenosylcobinamide-phosphate guanylyltransferase (EC 2.7.7.62); adenosylcobinamide kinase (EC 2.7.1.156). Genes: FCH28_20460 (A0A4U0NBL8)
  adenosylcob(III)inamide phosphate + GTP + H(+) = adenosylcob(III)inamide-GDP + diphosphate [RHEA:22712]
  adenosylcob(III)inamide + ATP = adenosylcob(III)inamide phosphate + ADP + H(+) [RHEA:15769]
  adenosylcob(III)inamide + GTP = adenosylcob(III)inamide phosphate + GDP + H(+) [RHEA:15765]
Step 7 of 7: adenosylcobinamide-GDP ribazoletransferase (EC 2.7.8.26). Genes: cobS (FCH28_20425, A0A4V5MJW2)
  alpha-ribazole + adenosylcob(III)inamide-GDP = adenosylcob(III)alamin + GMP + H(+) [RHEA:16049]
  alpha-ribazole 5'-phosphate + adenosylcob(III)inamide-GDP = adenosylcob(III)alamin 5'-phosphate + GMP + H(+) [RHEA:23560]

Not placed at a step:
Other members. Genes: cbiE (FCH28_35915, A0A4U0MN56), FCH28_22405 (A0A4U0N888), FCH28_22420 (A0A4U0N8I7), FCH28_22400 (A0A4U0N8U5), cobM (FCH28_22435, A0A4U0N8Y6), cobQ (FCH28_21980, A0A4U0NB47), cobD (FCH28_21985, A0A4U0NCB7), cbiE (FCH28_22440, A0A4U0NJJ1)
